Protoporphyrin-IX biosynthesis in Imhoffiella purpurea

Class: Porphyrin-containing compound metabolism. Proteins placed by automatic annotation (unreviewed entries).

Sub-pathway: 5-aminolevulinate from L-glutamyl-tRNA(Glu)
Step 1 of 2: glutamyl-tRNA reductase (EC 1.2.1.70). Genes: hemA (D779_0933, W9VFT7)
  (S)-4-amino-5-oxopentanoate + tRNA(Glu) + NADP(+) = L-glutamyl-tRNA(Glu) + NADPH + H(+) [RHEA:12344]
Step 2 of 2: glutamate-1-semialdehyde 2,1-aminomutase (EC 5.4.3.8). Genes: thiE (D779_3259, W9VAA6)
  (S)-4-amino-5-oxopentanoate = 5-aminolevulinate [RHEA:14265]

Sub-pathway: coproporphyrinogen-III from 5-aminolevulinate
Step 1 of 4: porphobilinogen synthase (EC 4.2.1.24). Genes: D779_0911 (W9VCI5)
  2 5-aminolevulinate = porphobilinogen + 2 H2O + H(+) [RHEA:24064]
Step 2 of 4: hydroxymethylbilane synthase (EC 2.5.1.61). Genes: hemC (D779_1869, W9VJ70)
  4 porphobilinogen + H2O = hydroxymethylbilane + 4 NH4(+) [RHEA:13185]
Step 3 of 4: uroporphyrinogen-III synthase (EC 4.2.1.75). Genes: D779_1868 (W9W398)
  hydroxymethylbilane = uroporphyrinogen III + H2O [RHEA:18965]
Step 4 of 4: uroporphyrinogen decarboxylase (EC 4.1.1.37). Genes: hemE (D779_0839, W9VLV5)
  uroporphyrinogen III + 4 H(+) = coproporphyrinogen III + 4 CO2 [RHEA:19865]

Sub-pathway: protoporphyrinogen-IX from coproporphyrinogen-III (AdoMet route)
Step 1 of 1: coproporphyrinogen dehydrogenase (EC 1.3.98.3). Genes: D779_3442 (W9VCC0), D779_1288 (W9VEY0)
  coproporphyrinogen III + 2 S-adenosyl-L-methionine = protoporphyrinogen IX + 2 5'-deoxyadenosine + 2 L-methionine + 2 CO2 [RHEA:15425]

Sub-pathway: protoporphyrinogen-IX from coproporphyrinogen-III (O2 route)
Step 1 of 1: coproporphyrinogen oxidase (EC 1.3.3.3). Genes: hemF (D779_0915, W9VC50)
  coproporphyrinogen III + O2 + 2 H(+) = protoporphyrinogen IX + 2 CO2 + 2 H2O [RHEA:18257]
